Organism: Allium sativum
Source: MapMan bin assignment (PLAZA 5.0)

Genes assigned to this bin (1):
- Asa2G03122

MapMan bin: Vesicle trafficking > exocytic trafficking > secretory vesicle trafficking > membrane trafficking factor (GFS9)
Identifier: 22.5.3.1
Parent bin: Vesicle trafficking > exocytic trafficking > secretory vesicle trafficking
